Mycolic acid biosynthesis in Intrasporangium chromatireducens Q5-1

Class: Lipid metabolism. Proteins placed by automatic annotation (unreviewed entries).

Member: enoyl-[acyl-carrier-protein] reductase (NADH) (EC 1.3.1.9). Genes: N864_18805 (W9GP65)
  a 2,3-saturated acyl-[ACP] + NAD(+) = a (2E)-enoyl-[ACP] + NADH + H(+) [RHEA:10240]
